Pyruvate oxidation in Pseudomonas putida KT2440

Genome GCF_000007565.2 (Gammaproteobacteria); 4 of 10 orthologous groups present.

- AcoB, Pyruvate/2-oxoglutarate/acetoin dehydrogenase complex, dehydrogenase (E1) component, beta subunit (COG0022; EC 1.2.4.1): PP_RS02925 (WP_010951829.1, 340 aa), PP_RS22845 (WP_012051588.1, 352 aa)
- AceF, Pyruvate/2-oxoglutarate dehydrogenase complex, dihydrolipoamide acyltransferase (E2) component (COG0508; EC 2.3.1.12): PP_RS01795 (WP_003255652.1, 546 aa), PP_RS02920 (WP_010951828.1, 368 aa), PP_RS21745 (WP_010954950.1, 407 aa), PP_RS22850 (WP_010955112.1, 423 aa)
- AcoA, TPP-dependent pyruvate or acetoin dehydrogenase subunit alpha (COG1071; EC 1.2.4.1): PP_RS02930 (WP_010951830.1, 325 aa), PP_RS22840 (WP_010955110.1, 410 aa)
- AceE, Pyruvate dehydrogenase complex, dehydrogenase (E1) component (COG2609; EC 1.2.4.1): PP_RS01800 (WP_010951693.1, 881 aa)
Not found in this genome: PorA (COG0674), PorB (COG1013), PorG (COG1014), PorD (COG1144), PflD (COG1882), PDC1 (COG3961)
